(S)-3-hydroxy-3-methylglutaryl-CoA degradation in Phytophthora fragariae

Class: Metabolic intermediate metabolism. Proteins placed by automatic annotation (unreviewed entries).

Sub-pathway: acetoacetate from (S)-3-hydroxy-3-methylglutaryl-CoA
Step 1 of 1: hydroxymethylglutaryl-CoA lyase (EC 4.1.3.4). Genes: PF005_g11521 (A0A6A3XZS8)
  (3S)-3-hydroxy-3-methylglutaryl-CoA = acetoacetate + acetyl-CoA [RHEA:24404]
